One subsystem of Path2Models BMID000000142267, a genome-scale metabolic model of Modestobacter marinus: 1 reaction and 2 genes.
The model assigns no subsystems; reactions are grouped by the KEGG pathway of their KEGG reaction, so a group may be only a fragment of its pathway. Arrows are two-way because the pipeline did not curate directions.

- H2O + dTDP-4-dehydro-6-deoxy-alpha-D-glucose <-> dTDP-alpha-D-glucose in the intracellular. dTDPglucose 4,6-hydro-lyase (EC 4.2.1.46), encoded by MODMU_0532 or MODMU_4706.

Genes: MODMU_0532, MODMU_4706

Subsystem: Biosynthesis of vancomycin group antibiotics